Organism: Parasedimentitalea marina W43, genome GCF_004006175.1 (Alphaproteobacteria); 6 of 8 orthologous groups of one pathway present.

- Zwf, Glucose-6-phosphate dehydrogenase (COG0364; EC 1.1.1.49): EBB79_RS03625 (WP_127747627.1, 483 aa)
- Pgl, 6-phosphogluconolactonase (COG0363; EC 3.1.1.31): EBB79_RS10120 (WP_127748776.1, 223 aa)
- Rpe, Ribulose-5-phosphate 3-epimerase (COG0036; EC 5.1.3.1): EBB79_RS02460 (WP_127747338.1, 230 aa)
- RpiA, Ribose 5-phosphate isomerase A (COG0120; EC 5.3.1.6): EBB79_RS15175 (WP_127751023.1, 262 aa)
- TktA, Transketolase (COG0021; EC 2.2.1.1): EBB79_RS09600 (WP_127748682.1, 673 aa)
- TalB, Transaldolase (COG0176; EC 2.2.1.2): EBB79_RS04120 (WP_127747714.1, 217 aa)
Not found in this genome: Gnd (COG0362), RpiB (COG0698)

Pathway or system: Pentose phosphate pathway.
